Riboflavin metabolism - Treponema brennaborense
KEGG pathway tbe00740
Organism: Treponema brennaborense (Prokaryotes > Bacteria > Spirochaetota > Treponema)
Projected from a reference pathway through KEGG orthologs, so not all of it need apply to this organism.
Class: Metabolism > Metabolism of cofactors and vitamins

Reactions
Riboflavin => FMN. ATP + Riboflavin <=> ADP + FMN (R00549, EC 2.7.1.26). Catalysed by riboflavin kinase / FMN adenylyltransferase: Trebr_1967.
FMN => FAD. ATP + FMN <=> Diphosphate + FAD (R00161, EC 2.7.7.2). Catalysed by riboflavin kinase / FMN adenylyltransferase: Trebr_1967.
Dimethylallyl diphosphate => Dimethylallyl phosphate. Dimethylallyl diphosphate + H2O <=> Dimethylallyl phosphate + Orthophosphate (R12896, EC 3.6.1.-). Catalysed by ADP-ribose diphosphatase: Trebr_2125.

Compounds on the reference map, across all species
FAD; GTP; FMN; D-Ribulose 5-phosphate; Dimethylallyl diphosphate; Riboflavin; Ribitol; Reduced riboflavin; 5-Amino-6-(5'-phosphoribosylamino)uracil; 2,5-Diamino-6-(5-phospho-D-ribosylamino)pyrimidin-4(3H)-one; FADH2; Prenol; Lumichrome; Reduced FMN; Dimethylbenzimidazole; 6,7-Dimethyl-8-(D-ribityl)lumazine; 5-Amino-6-(5'-phospho-D-ribitylamino)uracil; 5-Amino-6-(1-D-ribitylamino)uracil; 7-Hydroxy-6-methyl-8-ribityllumazine; L-3,4-Dihydroxybutan-2-one 4-phosphate; 2-Amino-5-formylamino-6-(5-phospho-D-ribosylamino)pyrimidin-4(3H)-one; 2,5-Diamino-6-(5-phospho-D-ribitylamino)pyrimidin-4(3H)-one; Dimethylallyl phosphate; Prenylated FMNH2

Related pathways
Pentose phosphate pathway; Pentose and glucuronate interconversions; Purine metabolism; Porphyrin metabolism; Terpenoid backbone biosynthesis
